Cytoskeleton organisation > microfilament network > actin-membrane compartment interaction > NET-type actin-membrane nexus protein families > actin-binding protein (NET2)
Zea mays, MapMan bin assignment (MapMan store resource 537)

Identifier: 20.2.5.1.2
Parent bin: Cytoskeleton organisation > microfilament network > actin-membrane compartment interaction > NET-type actin-membrane nexus protein families

Genes assigned to this bin (8):
- LOC103629206 (kinase-interacting protein 1)
- LOC103630447 (uncharacterized LOC103630447)
- LOC103635773 (protein NETWORKED 2A)
- LOC103636256 (protein NETWORKED 2A)
- LOC103636524 (protein NETWORKED 2A)
- LOC103647964 (protein NETWORKED 2A)
- LOC103650681 (protein NETWORKED 2D)
- LOC103651040 (protein NETWORKED 2A)
